Amino acid metabolism > degradation > gamma-aminobutyrate (GABA) > succinate formation > NAD-dependent succinic semialdehyde dehydrogenase
Trochodendron aralioides, MapMan bin assignment (PLAZA 5.0)

Identifier: 4.2.2.2.1
Parent bin: Amino acid metabolism > degradation > gamma-aminobutyrate (GABA) > succinate formation

Genes assigned to this bin (1):
- TAR626G1240
